A KEGG organism pathway
Organism: Pseudomonas germanica (Prokaryotes > Bacteria > other Gammaproteobacteria > Pseudomonas)
The steps and any description are KEGG's general ones. This genome's genes are matched to them by orthology.
Only part of this genome's gene assignments is listed here.

Reaction sequence 1 (genes listed for only part of it)
1) 5-Phospho-alpha-D-ribose 1-diphosphate <=> 1-(5-Phospho-D-ribosyl)-ATP. Reaction R01071.
2) 1-(5-Phospho-D-ribosyl)-ATP => Phosphoribosyl-AMP. Reaction R04035.
3) Phosphoribosyl-AMP => 5-(5-Phospho-D-ribosylaminoformimino)-1-(5-phosphoribosyl)-imidazole-4-carboxamide. Phosphoribosyl-AMP + H2O <=> 5-(5-Phospho-D-ribosylaminoformimino)-1-(5-phosphoribosyl)-imidazole-4-carboxamide (R04037, EC 3.5.4.19). Catalysed by phosphoribosyl-AMP cyclohydrolase: hisI (J0G10_02975).
4) 5-(5-Phospho-D-ribosylaminoformimino)-1-(5-phosphoribosyl)-imidazole-4-carboxamide <=> N-(5'-Phospho-D-1'-ribulosylformimino)-5-amino-1-(5''-phospho-D-ribosyl)-4-imidazolecarboxamide (R04640, EC 5.3.1.16). Catalysed by phosphoribosylformimino-5-aminoimidazole carboxamide ribotide isomerase: hisA (J0G10_02695).
5) N-(5'-Phospho-D-1'-ribulosylformimino)-5-amino-1-(5''-phospho-D-ribosyl)-4-imidazolecarboxamide => D-erythro-1-(Imidazol-4-yl)glycerol 3-phosphate. N-(5'-Phospho-D-1'-ribulosylformimino)-5-amino-1-(5''-phospho-D-ribosyl)-4-imidazolecarboxamide + L-Glutamine <=> D-erythro-1-(Imidazol-4-yl)glycerol 3-phosphate + 1-(5'-Phosphoribosyl)-5-amino-4-imidazolecarboxamide + L-Glutamate (R04558, EC 4.3.2.10). Catalysed by imidazole glycerol-phosphate synthase subunit HisF: hisF (J0G10_02700); imidazole glycerol-phosphate synthase subunit HisH: hisH (J0G10_02685).
6) D-erythro-1-(Imidazol-4-yl)glycerol 3-phosphate => 3-(Imidazol-4-yl)-2-oxopropyl phosphate. D-erythro-1-(Imidazol-4-yl)glycerol 3-phosphate <=> 3-(Imidazol-4-yl)-2-oxopropyl phosphate + H2O (R03457, EC 4.2.1.19). Catalysed by imidazoleglycerol-phosphate dehydratase: hisB (J0G10_02680).
7) 3-(Imidazol-4-yl)-2-oxopropyl phosphate <=> L-Histidinol phosphate. L-Histidinol phosphate + 2-Oxoglutarate <=> 3-(Imidazol-4-yl)-2-oxopropyl phosphate + L-Glutamate (R03243, EC 2.6.1.9). Catalysed by histidinol-phosphate aminotransferase: J0G10_21825.
8) L-Histidinol phosphate => L-Histidinol. Reaction R03013.
9) L-Histidinol => L-Histidinal. L-Histidinol + NAD+ <=> L-Histidinal + NADH + H+ (R03012, EC 1.1.1.23). Catalysed by histidinol dehydrogenase: hisD (J0G10_05595).
10) L-Histidinal => L-Histidine. L-Histidinal + H2O + NAD+ <=> L-Histidine + NADH + H+ (R01163, EC 1.1.1.23). Catalysed by histidinol dehydrogenase: hisD.

Further reactions
  Urocanate => 4-Imidazolone-5-propanoate. 4-Imidazolone-5-propanoate <=> Urocanate + H2O (R02914, EC 4.2.1.49). Catalysed by urocanate hydratase: hutU (J0G10_02865).
  N-Formyl-L-glutamate => L-Glutamate. N-Formyl-L-glutamate + H2O <=> Formate + L-Glutamate (R00525, EC 3.5.1.68). Catalysed by N-formylglutamate deformylase: hutG (J0G10_02905).
  N-Methylhistamine => Methylimidazole acetaldehyde. N-Methylhistamine + H2O + Oxygen <=> Methylimidazole acetaldehyde + Ammonia + Hydrogen peroxide (R04674, EC 1.4.3.4). Catalysed by monoamine oxidase: J0G10_28810.

This pathway is Histidine metabolism - Pseudomonas germanica.
KEGG pathway pgf00340
Class: Metabolism > Amino acid metabolism

Modules complete in this genome
  Histidine biosynthesis, PRPP => histidine (M00026)
  Histidine degradation, histidine => N-formiminoglutamate => glutamate (M00045)
